Butanoate metabolism in Turneriella parva DSM 21527
Subsystem of EMBL GEMs Turneriella parva DSM 21527, a genome-scale metabolic model of Turneriella parva DSM 21527. It holds 5 reactions and 4 genes.
The model file names no subsystems; reactions are grouped by the subsystem or pathway that their identifiers have in BiGG, VMH, KEGG or MetaCyc, so a group may be only a fragment of its pathway.

reaction | equation | compartment | EC | gene rule | PMID
Acetoin dehydrogenase | NAD+ + R Acetoin -> H+ + NADH + Diacetyl | cytosol | 1.1.1.303 | WP_014803834.1 | -
Acetoin dehydrogenase | NADP+ + R Acetoin -> H+ + NADPH + Diacetyl | cytosol | - | WP_014803834.1 | -
Butyrate kinase | ATP + Butyrate (n-C4:0) -> ADP + Butanoyl phosphate | cytosol | 2.7.2.7 | - | -
Phosphate butyryltransferase | Butanoyl-CoA + Phosphate <-> CoA + Butanoyl phosphate | cytosol | 2.3.1.19 | WP_014801815.1 | -
HCO3 equilibration reaction | CO2 + H2O <-> H+ + Bicarbonate | cytosol | 4.2.1.1 | WP_014804085.1 or WP_083847773.1 (can also be spontaneous) | -